EMBL GEMs Pseudomonas sagittaria JCM 18195: Vitamins and Cofactor Biosynthesis
Organism: Pseudomonas sagittaria JCM 18195
5 reactions and 3 genes.
The model file names no subsystems; reactions are grouped by the subsystem or pathway that their identifiers have in BiGG, VMH, KEGG or MetaCyc, so a group may be only a fragment of its pathway.

- CoA + H2O => 2 H+ + Pantetheine 4'-phosphate + Adenosine 3',5'-bisphosphate in the cytosol. Acyl Carrier Protein Synthase (EC 3.6.1.-), encoded by WP_092431972.1.
- 4-Amino-5-hydroxymethyl-2-methylpyrimidine + CTP => 4-Amino-2-methyl-5-phosphomethylpyrimidine + CDP + H+ in the cytosol. Hydroxymethylpyrimidine kinase (CTP), encoded by WP_092427629.1.
- 4-Amino-5-hydroxymethyl-2-methylpyrimidine + UTP => 4-Amino-2-methyl-5-phosphomethylpyrimidine + H+ + UDP in the cytosol. Hydroxymethylpyrimidine kinase (UTP), encoded by WP_092427629.1.
- 4-Amino-5-hydroxymethyl-2-methylpyrimidine + GTP => 4-Amino-2-methyl-5-phosphomethylpyrimidine + GDP + H+ in the cytosol. Hydroxymethylpyrimidine kinase (GTP), encoded by WP_092427629.1.
- D-4'-Phosphopantothenate + CTP + L-Cysteine => N-((R)-4-Phosphopantothenoyl)-L-cysteine + CDP + H+ + Phosphate in the cytosol. Phosphopantothenate-cysteine ligase (EC 6.3.2.5), encoded by WP_092431671.1.

Genes: WP_092431972.1, WP_092427629.1, WP_092431671.1